Sesquiterpenoid and triterpenoid biosynthesis - Candidatus Brocadia sp. Ega_18-Q3-R5-49_MAXAC.112v2
KEGG pathway broc00909
Organism: Candidatus Brocadia sp. Ega_18-Q3-R5-49_MAXAC.112v2 (Prokaryotes > Bacteria > Planctomycetota > Brocadia)
Derived from the reference map by orthology, which does not show that the pathway is active here.
Class: Metabolism > Metabolism of terpenoids and polyketides

## Reactions
* Squalene <=> Diploptene (R07322, EC 5.4.99.17). Catalysed by squalene-hopene/tetraprenyl-beta-curcumene cyclase: shc (IPI25_11045).
* Squalene => Diplopterol. Squalene + H2O <=> Diplopterol (R07323, EC 4.2.1.129). Catalysed by squalene-hopene/tetraprenyl-beta-curcumene cyclase: shc.
